One subsystem of EMBL GEMs Ktedonobacter racemifer DSM 44963 SOSP1 21, a genome-scale metabolic model of Ktedonobacter racemifer DSM 44963 SOSP1 21: 19 reactions and 29 genes.
The model file names no subsystems; reactions are grouped by the subsystem or pathway that their identifiers have in BiGG, VMH, KEGG or MetaCyc, so a group may be only a fragment of its pathway.

- H2O + (S)-3-Hydroxyisobutyryl-CoA => Coenzyme A + H+ + 3-Hydroxy-2-methylpropanoate in the cytosol. 3-hydroxyisobutyryl-CoA hydrolase (EC 3.1.2.4), encoded by WP_007907206.1.
- Nicotinamide adenine dinucleotide + 3-Hydroxy-2-methylpropanoate => H+ + Nicotinamide adenine dinucleotide - reduced + (S)-Methylmalonate semialdehyde in the cytosol. 3-hydroxyisobutyrate dehydrogenase (EC 1.1.1.35), encoded by WP_007903750.1.
- H+ + 2 Pyruvate => (S)-2-Acetolactate + CO2 in the cytosol. Acetolactate synthase (EC 2.2.1.6), encoded by WP_007906049.1 and WP_007906050.1.
- (R)-2,3-Dihydroxy-3-methylbutanoate + Nicotinamide adenine dinucleotide phosphate <=> (S)-2-Acetolactate + H+ + Nicotinamide adenine dinucleotide phosphate - reduced in the cytosol. Ketol-acid reductoisomerase (2,3-dihydroxy-3-methylbutanoate) (EC 1.1.1.86), encoded by WP_007906047.1.
- O2 + 2 Isobutyryl-CoA => 2 H2O + 2 2-Methylprop-2-enoyl-CoA in the cytosol. Acyl CoA dehydrogenase  isobutyryl CoA (EC 1.3.99.2), encoded by WP_007906224.1 or WP_007911219.1 or WP_085954403.1.
- (R)-2,3-Dihydroxy-3-methylbutanoate => 3-Methyl-2-oxobutanoate + H2O in the cytosol. Dihydroxy-acid dehydratase (2,3-dihydroxy-3-methylbutanoate) (EC 4.2.1.9), encoded by WP_007906521.1 or WP_007907320.1 or WP_007913892.1 or WP_052569465.1.
- 3-Methyl-2-oxobutanoate + Acetyl-CoA + H2O => 3-Carboxy-3-hydroxy-4-methylpentanoate + Coenzyme A + H+ in the cytosol. 2-isopropylmalate synthase (EC 2.3.3.13), encoded by WP_007906045.1 or WP_007911914.1 or WP_040442612.1.
- 2-Isopropylmaleate + H2O <=> 3-Carboxy-3-hydroxy-4-methylpentanoate in the cytosol. 2-isopropylmalate hydratase (EC 4.2.1.33), encoded by WP_007920541.1 or (WP_007907327.1 and WP_007907328.1) or (WP_007911912.1 and WP_007911913.1) or (WP_007911913.1 and WP_007920540.1).
- 2-Oxoglutarate + L-Valine <=> 3-Methyl-2-oxobutanoate + L-Glutamate in the cytosol. Valine transaminase (EC 2.6.1.6), encoded by WP_007904489.1 or WP_007908535.1.
- 2-Oxoglutarate + L-Isoleucine <=> (S)-3-Methyl-2-oxopentanoate + L-Glutamate in the cytosol. Isoleucine transaminase (EC 2.6.1.42), encoded by WP_007904489.1 or WP_007908535.1.
- 2-Oxoglutarate + L-Leucine <=> 4-Methyl-2-oxopentanoate + L-Glutamate in the cytosol. Leucine transaminase (EC 2.6.1.67), encoded by WP_007904489.1 or WP_007908535.1.
- 4-Methyl-2-oxopentanoate + L-Glutamate => 2-Oxoglutarate + L-Leucine in the cytosol. Leucine transaminase (irreversible) (EC 2.6.1.67), encoded by WP_007908535.1.
- 3-Carboxy-2-hydroxy-4-methylpentanoate + Nicotinamide adenine dinucleotide => 3-Carboxy-4-methyl-2-oxopentanoate + H+ + Nicotinamide adenine dinucleotide - reduced in the cytosol. 3-isopropylmalate dehydrogenase (EC 1.1.1.85), encoded by WP_007907326.1 or WP_007910446.1.
- 3-Carboxy-4-methyl-2-oxopentanoate + H+ => 4-Methyl-2-oxopentanoate + CO2 in the cytosol. 2-Oxo-4-methyl-3-carboxypentanoate decarboxylation (EC 1.1.1.85), encoded by WP_007910446.1 (can also be spontaneous).
- 3-Carboxy-2-hydroxy-4-methylpentanoate <=> 2-Isopropylmaleate + H2O in the cytosol. 3-isopropylmalate dehydratase (EC 4.2.1.33), encoded by WP_007920541.1 or (WP_007907327.1 and WP_007907328.1) or (WP_007911912.1 and WP_007911913.1) or (WP_007911913.1 and WP_007920540.1).
- L-Threonine => 2-Oxobutanoate + Ammonium in the cytosol. L-threonine deaminase (EC 4.3.1.19), encoded by WP_007913293.1 or WP_007920852.1 or WP_007923171.1 or WP_052569442.1.
- 2-Oxobutanoate + H+ + Pyruvate => (S)-2-Aceto-2-hydroxybutanoate + CO2 in the cytosol. 2-aceto-2-hydroxybutanoate synthase (EC 2.2.1.6), encoded by WP_007906049.1 and WP_007906050.1.
- (S)-2-Aceto-2-hydroxybutanoate + H+ + Nicotinamide adenine dinucleotide phosphate - reduced <=> (R)-2,3-Dihydroxy-3-methylpentanoate + Nicotinamide adenine dinucleotide phosphate in the cytosol. Ketol-acid reductoisomerase (2-Acetolactate) (EC 1.1.1.86), encoded by WP_007906047.1.
- (R)-2,3-Dihydroxy-3-methylpentanoate => (S)-3-Methyl-2-oxopentanoate + H2O in the cytosol. Dihydroxy-acid dehydratase (2,3-dihydroxy-3-methylpentanoate) (EC 4.2.1.9), encoded by WP_007906521.1 or WP_007907320.1 or WP_007913892.1 or WP_052569465.1.

Subsystem: Valine, leucine, and isoleucine metabolism